One subsystem of EMBL GEMs Corynebacterium lubricantis DSM 45231, a genome-scale metabolic model of Corynebacterium lubricantis DSM 45231: 14 reactions and 28 genes.
The model file names no subsystems; reactions are grouped by the subsystem or pathway that their identifiers have in BiGG, VMH, KEGG or MetaCyc, so a group may be only a fragment of its pathway.

reaction | equation | compartment | EC | gene rule | PMID
Calcium transport via ABC system | ATP [cytosol] + H2O [cytosol] + Calcium [extracellular space] -> ADP [cytosol] + Calcium [cytosol] + H+ [cytosol] + Phosphate [cytosol] | several | 3.6.3.8 | WP_026196004.1 | -
Cytochrome oxidase bd (ubiquinol-8: 2 protons) | 2 H+ [cytosol] + 0.5 O2 [cytosol] + Ubiquinol-8 [cytosol] -> H2O [cytosol] + Ubiquinone-8 [cytosol] + 2 H+ [extracellular space] | several | - | WP_018297403.1 and WP_018297404.1 and WP_018297405.1 and WP_033378029.1 | -
Glucose dehydrogenase (ubiquinone-8 as acceptor) (periplasm) | Ubiquinone-8 [cytosol] + D-Glucose [periplasm] + H2O [periplasm] -> Ubiquinol-8 [cytosol] + D-Gluconate [periplasm] + H+ [periplasm] | several | - | WP_018296430.1 | -
L-Lactate dehydrogenase (ubiquinone) | L-Lactate + Ubiquinone-8 -> Pyruvate + Ubiquinol-8 | cytosol | 1.1.2.3 | WP_018297864.1 and WP_018297865.1 and WP_018297866.1 | -
Pyruvate oxidase | H2O + Pyruvate + Ubiquinone-8 -> Acetate + CO2 + Ubiquinol-8 | cytosol | - | WP_018296004.1 | -
NADH dehydrogenase (ubiquinone-8 ) | H+ + NADH + Ubiquinone-8 -> NAD+ + Ubiquinol-8 | cytosol | - | WP_018295480.1 | -
NADPH Quinone Reductase (Ubiquinone-8) | H+ + NADPH + Ubiquinone-8 -> NADP+ + Ubiquinol-8 | cytosol | - | WP_026196012.1 | -
Nitrate reductase (Ubiquinol-8) | 2 H+ [cytosol] + Nitrate [cytosol] + Ubiquinol-8 [cytosol] -> H2O [cytosol] + Nitrite [cytosol] + Ubiquinone-8 [cytosol] + 2 H+ [extracellular space] | several | - | WP_018295797.1 and WP_018295798.1 and WP_018295799.1 and WP_018295800.1 | -
QRr | H+ + NADPH + Ubiquinone -> NADP+ + Ubiquinol | cytosol | - | WP_018296758.1 | -
Thioredoxin reductase (NADPH) | H+ + NADPH + Oxidized thioredoxin -> NADP+ + Reduced thioredoxin | cytosol | 1.8.1.9 | WP_018296837.1 or WP_018298170.1 or WP_026196400.1 or WP_083912605.1 | -
CYO1a | 2 H+ [cytosol] + 2 Ferricytochrome c [cytosol] + Ubiquinol [cytosol] -> 2 H+ [extracellular space] + 2 Ferrocytochrome c C42H53FeN8O6S2 [cytosol] + Ubiquinone [cytosol] | several | - | WP_018297106.1 and WP_018297107.1 and WP_018297108.1 | -
CYO1b | 0.5 O2 + 2 Ferrocytochrome c C42H53FeN8O6S2 -> H2O + 2 Ferricytochrome c | cytosol | - | WP_018295558.1 and WP_018296190.1 and WP_018297111.1 and WP_026196263.1 | -
L-Lactate dehydrogenase (menaquinone) | L-Lactate + Menaquinone 8 -> Menaquinol 8 + Pyruvate | cytosol | 1.1.2.3 | WP_018297864.1 and WP_018297865.1 and WP_018297866.1 | -
Nitrate reductase (Menaquinol-8) | 2 H+ [cytosol] + Menaquinol 8 [cytosol] + Nitrate [cytosol] -> H2O [cytosol] + Menaquinone 8 [cytosol] + Nitrite [cytosol] + 2 H+ [extracellular space] | several | - | WP_018295797.1 and WP_018295798.1 and WP_018295799.1 and WP_018295800.1 | -

Subsystem: Oxidative Phosphorylation